# Cell cycle organisation > DNA replication > elongation > DNA polymerase delta complex > component POLD2

Organism: Prasinoderma coloniale
Source: MapMan bin assignment (PLAZA 5.0)

Genes assigned to this bin (1):
- PRCOL_00001477

Identifier: 13.2.3.2.2
Parent bin: Cell cycle organisation > DNA replication > elongation > DNA polymerase delta complex
